# Pavir.9NG840500 targets (part 1 of 2)

Organism: Panicum virgatum
Source: PlantRegMap

Genes with the motif in their promoter (1702):
Pavir.1KG001200, Pavir.1KG003100, Pavir.1KG009300, Pavir.1KG009800, Pavir.1KG018900, Pavir.1KG020300, Pavir.1KG037700, Pavir.1KG042200, Pavir.1KG047000, Pavir.1KG049700, Pavir.1KG055500, Pavir.1KG056400, Pavir.1KG064700, Pavir.1KG070300, Pavir.1KG071500, Pavir.1KG074300, Pavir.1KG075100, Pavir.1KG077700, Pavir.1KG085500, Pavir.1KG085600, Pavir.1KG091600, Pavir.1KG100000, Pavir.1KG105000, Pavir.1KG109200, Pavir.1KG117400,
Pavir.1KG123400, Pavir.1KG123800, Pavir.1KG137600, Pavir.1KG146600, Pavir.1KG148700, Pavir.1KG148800, Pavir.1KG174000, Pavir.1KG181900, Pavir.1KG184100, Pavir.1KG184400, Pavir.1KG188300, Pavir.1KG198000, Pavir.1KG203500, Pavir.1KG203700, Pavir.1KG209200, Pavir.1KG229500, Pavir.1KG236700, Pavir.1KG253400, Pavir.1KG264500, Pavir.1KG266600, Pavir.1KG266700, Pavir.1KG270800, Pavir.1KG272500, Pavir.1KG282600, Pavir.1KG294400,
Pavir.1KG307300, Pavir.1KG311500, Pavir.1KG318000, Pavir.1KG326700, Pavir.1KG329900, Pavir.1KG336600, Pavir.1KG342700, Pavir.1KG361000, Pavir.1KG361500, Pavir.1KG368000, Pavir.1KG368400, Pavir.1KG369400, Pavir.1KG382000, Pavir.1KG382100, Pavir.1KG388000, Pavir.1KG403200, Pavir.1KG404300, Pavir.1KG408400, Pavir.1KG409500, Pavir.1KG410500, Pavir.1KG413300, Pavir.1KG414100, Pavir.1KG416100, Pavir.1KG438900, Pavir.1KG440800,
Pavir.1KG446300, Pavir.1KG447800, Pavir.1KG454700, Pavir.1KG460100, Pavir.1KG463400, Pavir.1KG464600, Pavir.1KG465900, Pavir.1KG469200, Pavir.1KG476000, Pavir.1KG479600, Pavir.1KG481600, Pavir.1KG493600, Pavir.1KG494400, Pavir.1KG494800, Pavir.1KG496100, Pavir.1KG498100, Pavir.1KG503200, Pavir.1KG508100, Pavir.1KG510100, Pavir.1KG524400, Pavir.1KG538900, Pavir.1KG551500, Pavir.1KG552900, Pavir.1KG555500, Pavir.1KG557800,
Pavir.1NG010200, Pavir.1NG013500, Pavir.1NG014600, Pavir.1NG021700, Pavir.1NG026400, Pavir.1NG026700, Pavir.1NG028700, Pavir.1NG029200, Pavir.1NG030700, Pavir.1NG035800, Pavir.1NG043400, Pavir.1NG047300, Pavir.1NG060800, Pavir.1NG064300, Pavir.1NG067900, Pavir.1NG068400, Pavir.1NG075100, Pavir.1NG076900, Pavir.1NG079400, Pavir.1NG079800, Pavir.1NG081000, Pavir.1NG083600, Pavir.1NG087100, Pavir.1NG094400, Pavir.1NG100200,
Pavir.1NG105500, Pavir.1NG105900, Pavir.1NG123100, Pavir.1NG123200, Pavir.1NG129400, Pavir.1NG135500, Pavir.1NG135600, Pavir.1NG136900, Pavir.1NG143100, Pavir.1NG143500, Pavir.1NG144500, Pavir.1NG146000, Pavir.1NG152600, Pavir.1NG157500, Pavir.1NG157600, Pavir.1NG157700, Pavir.1NG158300, Pavir.1NG166900, Pavir.1NG167300, Pavir.1NG190400, Pavir.1NG197500, Pavir.1NG199600, Pavir.1NG200700, Pavir.1NG201500, Pavir.1NG203600,
Pavir.1NG206400, Pavir.1NG206700, Pavir.1NG218000, Pavir.1NG223800, Pavir.1NG229900, Pavir.1NG237100, Pavir.1NG238000, Pavir.1NG241400, Pavir.1NG253300, Pavir.1NG253400, Pavir.1NG262500, Pavir.1NG268200, Pavir.1NG276300, Pavir.1NG276400, Pavir.1NG280100, Pavir.1NG282300, Pavir.1NG285700, Pavir.1NG296600, Pavir.1NG304400, Pavir.1NG308800, Pavir.1NG309000, Pavir.1NG310800, Pavir.1NG320300, Pavir.1NG320700, Pavir.1NG332500,
Pavir.1NG335600, Pavir.1NG340000, Pavir.1NG355700, Pavir.1NG359900, Pavir.1NG375600, Pavir.1NG378700, Pavir.1NG399000, Pavir.1NG402900, Pavir.1NG414600, Pavir.1NG422400, Pavir.1NG431200, Pavir.1NG432300, Pavir.1NG462100, Pavir.1NG469500, Pavir.1NG475400, Pavir.1NG479500, Pavir.1NG482900, Pavir.1NG490000, Pavir.1NG492800, Pavir.1NG494100, Pavir.1NG503400, Pavir.1NG509800, Pavir.1NG512300, Pavir.1NG513700, Pavir.1NG514800,
Pavir.1NG515500, Pavir.1NG516600, Pavir.1NG522100, Pavir.1NG526200, Pavir.1NG527000, Pavir.1NG532700, Pavir.1NG546300, Pavir.1NG550000, Pavir.1NG554800, Pavir.1NG556400, Pavir.1NG562400, Pavir.2KG002500, Pavir.2KG004200, Pavir.2KG004400, Pavir.2KG005900, Pavir.2KG006000, Pavir.2KG009600, Pavir.2KG011600, Pavir.2KG015600, Pavir.2KG015700, Pavir.2KG040400, Pavir.2KG043600, Pavir.2KG052800, Pavir.2KG065000, Pavir.2KG081600,
Pavir.2KG103600, Pavir.2KG105700, Pavir.2KG108800, Pavir.2KG119800, Pavir.2KG124100, Pavir.2KG126800, Pavir.2KG148100, Pavir.2KG149800, Pavir.2KG180300, Pavir.2KG186400, Pavir.2KG193100, Pavir.2KG193800, Pavir.2KG205000, Pavir.2KG215700, Pavir.2KG218500, Pavir.2KG220600, Pavir.2KG234700, Pavir.2KG234800, Pavir.2KG243000, Pavir.2KG246900, Pavir.2KG260700, Pavir.2KG262600, Pavir.2KG285200, Pavir.2KG286700, Pavir.2KG296500,
Pavir.2KG303400, Pavir.2KG304000, Pavir.2KG314800, Pavir.2KG333200, Pavir.2KG337300, Pavir.2KG341500, Pavir.2KG341800, Pavir.2KG344000, Pavir.2KG360100, Pavir.2KG360500, Pavir.2KG363000, Pavir.2KG368100, Pavir.2KG399300, Pavir.2KG400400, Pavir.2KG403600, Pavir.2KG410600, Pavir.2KG417500, Pavir.2KG425100, Pavir.2KG431600, Pavir.2KG436200, Pavir.2KG438800, Pavir.2KG448900, Pavir.2KG449600, Pavir.2KG458700, Pavir.2KG463000,
Pavir.2KG465000, Pavir.2KG470700, Pavir.2KG473100, Pavir.2KG478000, Pavir.2KG478900, Pavir.2KG480400, Pavir.2KG480900, Pavir.2KG494100, Pavir.2KG499100, Pavir.2KG508200, Pavir.2KG510300, Pavir.2KG510700, Pavir.2KG513200, Pavir.2KG514200, Pavir.2KG528300, Pavir.2KG534200, Pavir.2KG548500, Pavir.2KG550500, Pavir.2KG550600, Pavir.2KG553900, Pavir.2KG555000, Pavir.2KG558900, Pavir.2KG561800, Pavir.2KG562000, Pavir.2KG575400,
Pavir.2KG577500, Pavir.2KG584600, Pavir.2KG586100, Pavir.2KG586300, Pavir.2KG595500, Pavir.2KG595700, Pavir.2KG596300, Pavir.2NG000500, Pavir.2NG004000, Pavir.2NG010400, Pavir.2NG013600, Pavir.2NG034300, Pavir.2NG039900, Pavir.2NG052900, Pavir.2NG054100, Pavir.2NG056200, Pavir.2NG058800, Pavir.2NG062000, Pavir.2NG067600, Pavir.2NG074800, Pavir.2NG083300, Pavir.2NG083500, Pavir.2NG097100, Pavir.2NG101100, Pavir.2NG115700,
Pavir.2NG117000, Pavir.2NG125700, Pavir.2NG143500, Pavir.2NG146600, Pavir.2NG161100, Pavir.2NG167800, Pavir.2NG185100, Pavir.2NG192600, Pavir.2NG199400, Pavir.2NG201800, Pavir.2NG204300, Pavir.2NG212500, Pavir.2NG213100, Pavir.2NG214200, Pavir.2NG214400, Pavir.2NG217900, Pavir.2NG229400, Pavir.2NG240100, Pavir.2NG240200, Pavir.2NG253900, Pavir.2NG258300, Pavir.2NG262200, Pavir.2NG278300, Pavir.2NG282200, Pavir.2NG289000,
Pavir.2NG295500, Pavir.2NG298400, Pavir.2NG299500, Pavir.2NG300000, Pavir.2NG316500, Pavir.2NG320400, Pavir.2NG331100, Pavir.2NG342400, Pavir.2NG352300, Pavir.2NG355700, Pavir.2NG358600, Pavir.2NG362600, Pavir.2NG362700, Pavir.2NG366400, Pavir.2NG373500, Pavir.2NG374200, Pavir.2NG375900, Pavir.2NG381600, Pavir.2NG382600, Pavir.2NG384200, Pavir.2NG389000, Pavir.2NG389200, Pavir.2NG395700, Pavir.2NG412800, Pavir.2NG419300,
Pavir.2NG419500, Pavir.2NG430500, Pavir.2NG436500, Pavir.2NG439600, Pavir.2NG442600, Pavir.2NG443500, Pavir.2NG463500, Pavir.2NG476900, Pavir.2NG478200, Pavir.2NG478700, Pavir.2NG479500, Pavir.2NG485100, Pavir.2NG487400, Pavir.2NG489500, Pavir.2NG495000, Pavir.2NG500300, Pavir.2NG503500, Pavir.2NG509100, Pavir.2NG515100, Pavir.2NG527100, Pavir.2NG532100, Pavir.2NG534400, Pavir.2NG536100, Pavir.2NG538900, Pavir.2NG547300,
Pavir.2NG552000, Pavir.2NG559600, Pavir.2NG559900, Pavir.2NG562200, Pavir.2NG563700, Pavir.2NG589600, Pavir.2NG589700, Pavir.2NG592100, Pavir.2NG597000, Pavir.2NG600300, Pavir.2NG603800, Pavir.2NG606300, Pavir.2NG613900, Pavir.2NG616400, Pavir.2NG623900, Pavir.2NG632000, Pavir.2NG632100, Pavir.2NG634600, Pavir.2NG640400, Pavir.2NG641100, Pavir.3KG002800, Pavir.3KG016300, Pavir.3KG017100, Pavir.3KG021600, Pavir.3KG024400,
Pavir.3KG025400, Pavir.3KG029200, Pavir.3KG037700, Pavir.3KG049400, Pavir.3KG050300, Pavir.3KG051900, Pavir.3KG052100, Pavir.3KG054300, Pavir.3KG078300, Pavir.3KG080800, Pavir.3KG091500, Pavir.3KG091600, Pavir.3KG098600, Pavir.3KG109100, Pavir.3KG109200, Pavir.3KG112900, Pavir.3KG117500, Pavir.3KG117600, Pavir.3KG121000, Pavir.3KG121800, Pavir.3KG125400, Pavir.3KG128500, Pavir.3KG131000, Pavir.3KG141600, Pavir.3KG145300,
Pavir.3KG145400, Pavir.3KG147700, Pavir.3KG148500, Pavir.3KG158900, Pavir.3KG160000, Pavir.3KG168700, Pavir.3KG175600, Pavir.3KG179900, Pavir.3KG183400, Pavir.3KG183700, Pavir.3KG188900, Pavir.3KG194400, Pavir.3KG200600, Pavir.3KG202000, Pavir.3KG206500, Pavir.3KG211200, Pavir.3KG213100, Pavir.3KG215200, Pavir.3KG221100, Pavir.3KG235300, Pavir.3KG235400, Pavir.3KG251300, Pavir.3KG252400, Pavir.3KG259600, Pavir.3KG273200,
Pavir.3KG277300, Pavir.3KG277400, Pavir.3KG280000, Pavir.3KG280200, Pavir.3KG286800, Pavir.3KG287100, Pavir.3KG292800, Pavir.3KG300200, Pavir.3KG307500, Pavir.3KG309100, Pavir.3KG309500, Pavir.3KG318300, Pavir.3KG318400, Pavir.3KG320400, Pavir.3KG321900, Pavir.3KG350300, Pavir.3KG356000, Pavir.3KG356200, Pavir.3KG356900, Pavir.3KG359200, Pavir.3KG360800, Pavir.3KG372200, Pavir.3KG372300, Pavir.3KG374600, Pavir.3KG386600,
Pavir.3KG399500, Pavir.3KG408500, Pavir.3KG409700, Pavir.3KG409900, Pavir.3KG410900, Pavir.3KG414800, Pavir.3KG421300, Pavir.3KG432200, Pavir.3KG438300, Pavir.3KG446400, Pavir.3KG447000, Pavir.3KG448600, Pavir.3KG449200, Pavir.3KG449900, Pavir.3KG459000, Pavir.3KG459700, Pavir.3KG462900, Pavir.3KG471800, Pavir.3KG475100, Pavir.3KG478200, Pavir.3KG478500, Pavir.3KG491300, Pavir.3KG496600, Pavir.3KG502600, Pavir.3KG505700,
Pavir.3KG511500, Pavir.3KG513600, Pavir.3KG516000, Pavir.3KG517800, Pavir.3KG530500, Pavir.3KG530800, Pavir.3KG532100, Pavir.3KG534200, Pavir.3KG537600, Pavir.3KG537800, Pavir.3KG544200, Pavir.3KG546600, Pavir.3KG552200, Pavir.3KG552500, Pavir.3KG560500, Pavir.3KG572300, Pavir.3KG576000, Pavir.3NG006300, Pavir.3NG009500, Pavir.3NG010000, Pavir.3NG012800, Pavir.3NG020700, Pavir.3NG030500, Pavir.3NG043800, Pavir.3NG045300,
Pavir.3NG048700, Pavir.3NG072400, Pavir.3NG078400, Pavir.3NG086000, Pavir.3NG089600, Pavir.3NG091200, Pavir.3NG095600, Pavir.3NG097600, Pavir.3NG099200, Pavir.3NG103700, Pavir.3NG104700, Pavir.3NG116100, Pavir.3NG132700, Pavir.3NG140200, Pavir.3NG142600, Pavir.3NG143700, Pavir.3NG169800, Pavir.3NG177800, Pavir.3NG180500, Pavir.3NG187000, Pavir.3NG187100, Pavir.3NG192700, Pavir.3NG206200, Pavir.3NG212600, Pavir.3NG228100,
Pavir.3NG230100, Pavir.3NG240000, Pavir.3NG241000, Pavir.3NG243600, Pavir.3NG254000, Pavir.3NG262000, Pavir.3NG267700, Pavir.3NG268600, Pavir.3NG268700, Pavir.3NG280500, Pavir.3NG294400, Pavir.3NG298100, Pavir.3NG307200, Pavir.3NG318100, Pavir.3NG327300, Pavir.4KG002600, Pavir.4KG014900, Pavir.4KG019800, Pavir.4KG028900, Pavir.4KG030000, Pavir.4KG036000, Pavir.4KG041600, Pavir.4KG042000, Pavir.4KG045100, Pavir.4KG045600,
Pavir.4KG055200, Pavir.4KG055600, Pavir.4KG059400, Pavir.4KG059800, Pavir.4KG061600, Pavir.4KG061800, Pavir.4KG070000, Pavir.4KG074900, Pavir.4KG083000, Pavir.4KG100500, Pavir.4KG105800, Pavir.4KG110700, Pavir.4KG123400, Pavir.4KG135300, Pavir.4KG142900, Pavir.4KG143400, Pavir.4KG150200, Pavir.4KG154700, Pavir.4KG161800, Pavir.4KG166400, Pavir.4KG184200, Pavir.4KG186800, Pavir.4KG187300, Pavir.4KG191500, Pavir.4KG194300,
Pavir.4KG200800, Pavir.4KG202000, Pavir.4KG214600, Pavir.4KG215800, Pavir.4KG223900, Pavir.4KG257100, Pavir.4KG258700, Pavir.4KG259500, Pavir.4KG275000, Pavir.4KG288000, Pavir.4KG303600, Pavir.4KG307700, Pavir.4KG314200, Pavir.4KG320100, Pavir.4KG327000, Pavir.4KG348800, Pavir.4KG350000, Pavir.4KG360200, Pavir.4KG366400, Pavir.4KG376600, Pavir.4KG377600, Pavir.4KG384200, Pavir.4KG384300, Pavir.4KG385500, Pavir.4NG005500,
Pavir.4NG006500, Pavir.4NG016400, Pavir.4NG018900, Pavir.4NG029000, Pavir.4NG040500, Pavir.4NG047400, Pavir.4NG049000, Pavir.4NG057100, Pavir.4NG060200, Pavir.4NG065200, Pavir.4NG072400, Pavir.4NG081700, Pavir.4NG088300, Pavir.4NG094800, Pavir.4NG098300, Pavir.4NG101800, Pavir.4NG102700, Pavir.4NG111000, Pavir.4NG111400, Pavir.4NG112800, Pavir.4NG115300, Pavir.4NG115600, Pavir.4NG119400, Pavir.4NG119600, Pavir.4NG121700,
Pavir.4NG143600, Pavir.4NG145700, Pavir.4NG159700, Pavir.4NG168700, Pavir.4NG173100, Pavir.4NG181700, Pavir.4NG186500, Pavir.4NG194500, Pavir.4NG198400, Pavir.4NG203900, Pavir.4NG210500, Pavir.4NG231800, Pavir.4NG252600, Pavir.4NG252700, Pavir.4NG258200, Pavir.4NG263200, Pavir.4NG265300, Pavir.4NG266400, Pavir.4NG279100, Pavir.4NG303000, Pavir.4NG321300, Pavir.4NG323700, Pavir.4NG334200, Pavir.4NG335200, Pavir.4NG337500,
Pavir.4NG338800, Pavir.4NG342200, Pavir.5KG004200, Pavir.5KG006100, Pavir.5KG006200, Pavir.5KG022800, Pavir.5KG024100, Pavir.5KG035100, Pavir.5KG046600, Pavir.5KG048000, Pavir.5KG050700, Pavir.5KG051900, Pavir.5KG059200, Pavir.5KG060500, Pavir.5KG065100, Pavir.5KG067500, Pavir.5KG067600, Pavir.5KG068900, Pavir.5KG089300, Pavir.5KG095300, Pavir.5KG098900, Pavir.5KG101100, Pavir.5KG106900, Pavir.5KG117800, Pavir.5KG121100,
Pavir.5KG121200, Pavir.5KG125900, Pavir.5KG129900, Pavir.5KG131200, Pavir.5KG140400, Pavir.5KG157400, Pavir.5KG162300, Pavir.5KG167600, Pavir.5KG174100, Pavir.5KG178600, Pavir.5KG179000, Pavir.5KG185100, Pavir.5KG193400, Pavir.5KG194400, Pavir.5KG199100, Pavir.5KG201900, Pavir.5KG209100, Pavir.5KG220800, Pavir.5KG236300, Pavir.5KG236600, Pavir.5KG244700, Pavir.5KG244800, Pavir.5KG247000, Pavir.5KG248800, Pavir.5KG256500,
Pavir.5KG268700, Pavir.5KG274700, Pavir.5KG274900, Pavir.5KG278600, Pavir.5KG287100, Pavir.5KG317400, Pavir.5KG317700, Pavir.5KG319000, Pavir.5KG339900, Pavir.5KG344900, Pavir.5KG349100, Pavir.5KG370000, Pavir.5KG379500, Pavir.5KG381400, Pavir.5KG390400, Pavir.5KG397100, Pavir.5KG404600, Pavir.5KG408200, Pavir.5KG411000, Pavir.5KG413800, Pavir.5KG421500, Pavir.5KG421800, Pavir.5KG432400, Pavir.5KG445800, Pavir.5KG450500,
Pavir.5KG451800, Pavir.5KG470200, Pavir.5KG470300, Pavir.5KG473200, Pavir.5KG477100, Pavir.5KG479300, Pavir.5KG480600, Pavir.5KG489300, Pavir.5KG495500, Pavir.5KG497800, Pavir.5KG508500, Pavir.5KG515800, Pavir.5KG517000, Pavir.5KG517900, Pavir.5KG522600, Pavir.5KG524600, Pavir.5KG529900, Pavir.5KG532700, Pavir.5KG537800, Pavir.5KG540000, Pavir.5KG543100, Pavir.5KG551700, Pavir.5KG553500, Pavir.5KG555300, Pavir.5KG556100,
Pavir.5KG556300, Pavir.5KG567700, Pavir.5KG572800, Pavir.5KG581400, Pavir.5KG581800, Pavir.5KG588300, Pavir.5KG590700, Pavir.5KG602800, Pavir.5KG606800, Pavir.5KG613000, Pavir.5KG621000, Pavir.5KG630500, Pavir.5KG647000, Pavir.5KG651400, Pavir.5KG653200, Pavir.5KG664100, Pavir.5KG670100, Pavir.5KG674400, Pavir.5KG678300, Pavir.5KG678800, Pavir.5KG681900, Pavir.5KG683100, Pavir.5KG686700, Pavir.5KG688000, Pavir.5KG692400,
Pavir.5KG696700, Pavir.5KG702300, Pavir.5KG706300, Pavir.5KG706700, Pavir.5KG711500, Pavir.5KG723500, Pavir.5KG730700, Pavir.5KG733000, Pavir.5KG733500, Pavir.5KG735100, Pavir.5KG735700, Pavir.5KG747000, Pavir.5KG750300, Pavir.5KG753400, Pavir.5KG754200, Pavir.5KG756500, Pavir.5KG760000, Pavir.5KG767500, Pavir.5KG768300, Pavir.5KG771000, Pavir.5KG771700, Pavir.5KG774900, Pavir.5KG775600, Pavir.5KG777700, Pavir.5KG779300
